Hexose metabolism in Limosilactobacillus mucosae LM1

Class: Carbohydrate metabolism. Proteins placed by automatic annotation (unreviewed entries).

Member: maltose epimerase (EC 5.1.3.21). Genes: LBLM1_00795 (A0A0D4CIP3)
  alpha-maltose = beta-maltose [RHEA:21228]
